Fgf7
Organism: Rattus norvegicus
Protein name: Fibroblast growth factor 7

Receptors in cell-cell communication lists:
1. Fgfr1 (Fibroblast growth factor receptor 1): listed by ConnectomeDB2025; inferred from the human pair; PMID 16597617
2. Fgfr2: listed by ConnectomeDB2025; inferred from the human pair; PMID 16597617, 7687739
3. Nrp1 (Neuropilin-1): listed by ConnectomeDB2025; inferred from the human pair; PMID 15695515